EMBL GEMs Castellaniella defragrans 65Phen: Transport, extracellular
Organism: Castellaniella defragrans 65Phen
35 reactions and 18 genes.
The model file names no subsystems; reactions are grouped by the subsystem or pathway that their identifiers have in BiGG, VMH, KEGG or MetaCyc, so a group may be only a fragment of its pathway.

1. 4 aminobutyrate reversible transport in via proton symport
   4-Aminobutanoate [extracellular space] + H+ [extracellular space] ⇌ 4-Aminobutanoate [cytosol] + H+ [cytosol]
   Genes: WP_043679215.1

2. Acetaldehyde reversible transport
   Acetaldehyde [extracellular space] ⇌ Acetaldehyde [cytosol]
   Genes: none (spontaneous)

3. 2 oxoglutarate reversible transport via symport
   2-Oxoglutarate [extracellular space] + H+ [extracellular space] ⇌ 2-Oxoglutarate [cytosol] + H+ [cytosol]
   Genes: WP_052355744.1

4. L alanine reversible transport via proton symport
   L-Alanine [extracellular space] + H+ [extracellular space] ⇌ L-Alanine [cytosol] + H+ [cytosol]
   Genes: WP_043685218.1

5. Alanine-Sodium symporter
   L-Alanine [extracellular space] + Sodium [extracellular space] → L-Alanine [cytosol] + Sodium [cytosol]
   Genes: WP_043685218.1

6. D arabinose reversible transport
   D Arabinose [extracellular space] ⇌ D Arabinose [cytosol]

7. L arganine reversible transport via proton symport
   L-Arginine [extracellular space] + H+ [extracellular space] → L-Arginine [cytosol] + H+ [cytosol]
   Genes: WP_043679215.1

8. ARGtiDF
   L-Arginine [extracellular space] ⇌ L-Arginine [cytosol]
   Genes: WP_043679276.1

9. Aspartate transport via proton symport (2 H)
   L-Aspartate [extracellular space] + 2 H+ [extracellular space] → L-Aspartate [cytosol] + 2 H+ [cytosol]
   Genes: WP_052355700.1

10. Benzoate transport (diffusion)
   Benzoate [extracellular space] ⇌ Benzoate [cytosol]
   Genes: none (spontaneous)

11. Lysine/Cadaverine antiporter
   1,5-Diaminopentane [cytosol] + H+ [extracellular space] + L-Lysine [extracellular space] → H+ [cytosol] + L-Lysine [cytosol] + 1,5-Diaminopentane [extracellular space]

12. LYStiDF
   L-Lysine [extracellular space] ⇌ L-Lysine [cytosol]
   Genes: WP_043679276.1

13. CO2 transporter via diffusion
   CO2 [extracellular space] ⇌ CO2 [cytosol]
   Genes: none (spontaneous)

14. Fumarate transport via proton symport (2 H)
   Fumarate [extracellular space] + 2 H+ [extracellular space] → Fumarate [cytosol] + 2 H+ [cytosol]
   Genes: WP_052355700.1

15. Glycine reversible transport via proton symport
   Glycine [extracellular space] + H+ [extracellular space] ⇌ Glycine [cytosol] + H+ [cytosol]
   Genes: WP_043685218.1

16. H2O transport via diffusion
   H2O [extracellular space] ⇌ H2O [cytosol]
   Genes: none (spontaneous)

17. H2St
   Hydrogen sulfide [extracellular space] ⇌ Hydrogen sulfide [cytosol]
   Genes: none (spontaneous)

18. Indole transport via proton symport, reversible
   H+ [extracellular space] + Indole [extracellular space] ⇌ H+ [cytosol] + Indole [cytosol]
   Genes: WP_084330551.1

19. Potassium reversible transport  via proton symport
   H+ [extracellular space] + Potassium [extracellular space] → H+ [cytosol] + Potassium [cytosol]
   Genes: WP_043682710.1 and WP_052355774.1

20. Malate transport via proton symport (2 H)
   2 H+ [extracellular space] + L-Malate [extracellular space] → 2 H+ [cytosol] + L-Malate [cytosol]
   Genes: WP_052355700.1

21. Melibiose transport in via symport
   H+ [extracellular space] + Melibiose [extracellular space] → H+ [cytosol] + Melibiose [cytosol]

22. Nicotinic acid transport
   Nicotinate [extracellular space] → Nicotinate [cytosol]

23. Sodium proton antiporter  HNA is 11
   Sodium [cytosol] + H+ [extracellular space] → H+ [cytosol] + Sodium [extracellular space]
   Genes: WP_043681675.1 or WP_043681684.1 or WP_043681901.1 or WP_052355682.1

24. Ammonia reversible transport
   Ammonium [extracellular space] ⇌ Ammonium [cytosol]
   Genes: WP_043682152.1 (can also be spontaneous)

25. NO transport (diffusion)
   Nitric oxide [extracellular space] ⇌ Nitric oxide [cytosol]

26. O2 transport  diffusion
   O2 [extracellular space] ⇌ O2 [cytosol]
   Genes: none (spontaneous)

27. Ornithine transport via diffusion
   Ornithine [extracellular space] ⇌ Ornithine [cytosol]
   Genes: WP_043679276.1

28. Phosphate reversible transport via symport
   H+ [extracellular space] + Phosphate [extracellular space] ⇌ H+ [cytosol] + Phosphate [cytosol]
   Genes: WP_043687040.1

29. L proline reversible transport via proton symport
   H+ [extracellular space] + L-Proline [extracellular space] ⇌ H+ [cytosol] + L-Proline [cytosol]
   Genes: WP_043679215.1 or WP_043680566.1

30. L-serine via sodium symport
   Sodium [extracellular space] + L-Serine [extracellular space] → Sodium [cytosol] + L-Serine [cytosol]
   Genes: WP_052355664.1

31. Spermidine transport out via proton antiport
   Spermidine [cytosol] + H+ [extracellular space] → H+ [cytosol] + Spermidine [extracellular space]
   Genes: WP_043685489.1

32. Succinate transport via proton symport (2 H)
   2 H+ [extracellular space] + Succinate [extracellular space] → 2 H+ [cytosol] + Succinate [cytosol]
   Genes: WP_052355700.1

33. L-threonine  via sodium symport
   Sodium [extracellular space] + L-Threonine [extracellular space] → Sodium [cytosol] + L-Threonine [cytosol]
   Genes: WP_052355664.1

34. Xanthine reversible transport
   Xanthine [extracellular space] ⇌ Xanthine [cytosol]
   Genes: WP_043678816.1

35. Xanthosine transport in via proton symport
   H+ [extracellular space] + Xanthosine [extracellular space] ⇌ H+ [cytosol] + Xanthosine [cytosol]